3-deoxy-D-manno-octulosonate biosynthesis in Xenorhabdus stockiae

Class: Carbohydrate biosynthesis. Proteins placed by automatic annotation (unreviewed entries).

Sub-pathway: 3-deoxy-D-manno-octulosonate from D-ribulose 5-phosphate
Step 2 of 3: 3-deoxy-8-phosphooctulonate synthase (EC 2.5.1.55). Genes: kdsA (Xsto_01718, A0A2D0KQQ7)
  D-arabinose 5-phosphate + phosphoenolpyruvate + H2O = 3-deoxy-alpha-D-manno-2-octulosonate-8-phosphate + phosphate [RHEA:14053]
Step 3 of 3: 3-deoxy-manno-octulosonate-8-phosphatase (EC 3.1.3.45). Genes: Xsto_02121 (A0A2D0KPG0)
  3-deoxy-alpha-D-manno-2-octulosonate-8-phosphate + H2O = 3-deoxy-alpha-D-manno-oct-2-ulosonate + phosphate [RHEA:11500]
